KBase model GCF_000813245.1: Exchange and demand reactions
Organism: Thermofilum adornatum 1505
71 reactions.

Boundary reactions, extracellular space, leaves the system: Arsenate; Gly-Gln; CO2; Gly-Tyr; Gly-Phe; Amylotriose; ala-L-asp-L; Gly-Leu; Gly-Cys; Thiamin; ala-L-glu-L; Salicin; Sorbitol; Dulcose; L-Isoleucine; D-Mannose; Hg2+; gly-glu-L; D-Mannitol; Sucrose; met-L-ala-L; Maltose; 2-Oxoglutarate; Glucuronate; Ala-His; Ursin; Gly-Met; L-Leucine; Cys-Gly; Spermidine; Maltohexaose; ala-L-Thr-L; L-Malate; L-Glutamine; Ala-Gln; L-Valine; Cd2+; Arsenite; D-Galacturonate; L-alanylglycine; Ala-Leu; gly-pro-L; gly-asn-L; GLUM; gly-asp-L; Putrescine; Pb; N-Acetyl-D-glucosamine; L-Arabinose; TRHL; D-Fructose.
Boundary reactions, extracellular space, both ways: Fe2+; Co2+; Zn2+; Mg; Cl-; Mn2+; fe3; D-Glucose; NH3; Na+; Phosphate; Ca2+; K+; O2; H+; H2O; Cu2+; Sulfate.
Boundary reactions, cytosol, leaves the system: glycogen(n-1); Biomass.